Organism: Rattus norvegicus (translated from human by orthology)

Regulation collected from pathway and interaction resources:
A0A0G2JSI8 regulates transcription of [this gene product] [HTRIdb; PMID 20610535]
Zfp263 regulates transcription of [this gene product] [ENCODE-proximal, PAZAR, ReMap, DoRothEA confidence B; PMID 19887448]

Target: Sbno2
Identifier: A0A0G2JZZ8